Organism: Trifolium pratense
Source: MapMan bin assignment (PLAZA 5.0)

Genes assigned to this bin (2):
- TPR.G29136
- TPR.G9170

MapMan bin: Photosynthesis > photophosphorylation > photosystem II > assembly > assembly factor (PAM68)
Identifier: 1.1.1.3.14
Parent bin: Photosynthesis > photophosphorylation > photosystem II > assembly
